One subsystem of KBase model GCF_000263735.1, a genome-scale metabolic model of Pyrococcus sp. ST04: 29 reactions and 22 genes.
The model file names no subsystems; reactions are grouped by the subsystem or pathway that their identifiers have in BiGG, VMH, KEGG or MetaCyc, so a group may be only a fragment of its pathway.

reaction | equation | compartment | EC | gene rule | PMID
ATP:AMP phosphotransferase | ATP + AMP + H+ <-> 2 ADP | cytosol | 2.7.4.3 | PY04_RS06105 | -
1-(5-Phospho-D-ribosyl)-5-amino-4-imidazolecarboxylate carboxy-lyase | H+ + 5'-Phosphoribosyl-4-carboxy-5-aminoimidazole -> CO2 + AIR | cytosol | 4.1.1.21 | (purE and PY04_RS02655) or PY04_RS02655 or purE | -
2-(Formamido)-N1-(5-phosphoribosyl)acetamidine cyclo-ligase (ADP-forming) | ATP + 5'-Phosphoribosylformylglycinamidine <-> ADP + Phosphate + H+ + AIR | cytosol | 6.3.3.1 | purM | -
2'-Deoxyguanosine 5'-triphosphate:oxydized-thioredoxin 2'-oxidoreductase | GTP + trdrd -> H2O + dGTP + trdox | cytosol | 1.17.4.2 | PY04_RS00440 | -
ATP:dGDP phosphotransferase | ATP + dGDP <-> ADP + dGTP | cytosol | 2.7.4.6 | ndk | -
rxn04457 | 5-Hydroxy-2-oxo-4-ureido-2,5-dihydro-1H-imidazole-5-carboxylate -> CO2 + (R)-Allantoin | cytosol | - | - | -
5-phosphoribosylamine:diphosphate phospho-alpha-D-ribosyltransferase (glutamate-amidating) | H2O + L-Glutamine + PRPP -> PPi + L-Glutamate + H+ + 5-Phosphoribosylamine | cytosol | 2.4.2.14 | purF | -
5-Phospho-D-ribosylamine:glycine ligase (ADP-forming) | ATP + Glycine + 5-Phosphoribosylamine -> ADP + Phosphate + H+ + GAR | cytosol | 6.3.4.13 | purD | -
ATP:GDP phosphotransferase | ATP + GDP <-> ADP + GTP | cytosol | 2.7.4.6 | ndk | -
IMP:L-aspartate ligase (GDP-forming) | GTP + L-Aspartate + IMP -> Phosphate + GDP + 2 H+ + Adenylosuccinate | cytosol | 6.3.4.4 | PY04_RS03275 | -
N6-(1,2-dicarboxyethyl)AMP AMP-lyase (fumarate-forming) | Adenylosuccinate <-> AMP + Fumarate | cytosol | 4.3.2.2 | purB | -
1-(5'-Phosphoribosyl)-5-amino-4-(N-succinocarboxamide)-imidazole AMP-lyase | SAICAR <-> H+ + Fumarate + AICAR | cytosol | 4.3.2.2 | purB | -
10-Formyltetrahydrofolate:5'-phosphoribosyl-5-amino-4-imidazolecarboxamide formyltransferase | 10-Formyltetrahydrofolate + AICAR -> Tetrahydrofolate + FAICAR | cytosol | 2.1.2.3 | - | -
IMP 1,2-hydrolase (decyclizing) | H2O + IMP <-> FAICAR | cytosol | 2.1.2.3, 3.5.4.10 | PY04_RS06465 | -
GMP:diphosphate 5-phospho-alpha-D-ribosyltransferase | PRPP + Guanine -> PPi + H+ + GMP | cytosol | 2.4.2.22, 2.4.2.7, 2.4.2.8 | PY04_RS00995 | -
1-(5-Phosphoribosyl)-5-amino-4-carboxyimidazole:L-aspartate ligase (ADP-forming) | ATP + L-Aspartate + 5'-Phosphoribosyl-4-carboxy-5-aminoimidazole -> ADP + Phosphate + H+ + SAICAR | cytosol | 6.3.2.6 | purC | -
XMP:pyrophosphate phosphoribosyltransferase | PRPP + XAN -> PPi + H+ + XMP | cytosol | 2.4.2.22, 2.4.2.8 | PY04_RS00995 | -
IMP:NAD+ oxidoreductase | H2O + NAD + IMP <-> NADH + H+ + XMP | cytosol | 1.1.1.205 | guaB | -
Xanthosine-5'-phosphate:ammonia ligase (AMP-forming) | ATP + NH3 + XMP -> PPi + AMP + 3 H+ + GMP | cytosol | 6.3.4.1, 6.3.5.2 | - | -
ATP:IDP phosphotransferase | ATP + IDP <-> ADP + ITP | cytosol | 2.7.4.6 | ndk | -
ADPribose ribophosphohydrolase | H2O + ADPribose -> AMP + 2 H+ + ribose-5-phosphate | cytosol | 3.6.1.-, 3.6.1.13, 3.6.1.21 | PY04_RS07685 | -
ATP:sulfate adenylyltransferase | ATP + Sulfate <-> PPi + APS | cytosol | 2.7.7.4 | sat | -
ATP:adenylylsulfate 3'-phosphotransferase | ATP + APS <-> ADP + 3-phosphoadenylylsulfate + H+ | cytosol | 2.7.1.25 | cysC and cysC | -
ATP diphosphate-lyase (cyclizing; 3',5'-cyclic-AMP-forming) | ATP -> PPi + H+ + cAMP | cytosol | 4.6.1.1 | (cyaB and cyaB) or (cyaB and cyaB) | -
ATP:dAMP phosphotransferase | ATP + H+ + dAMP <-> ADP + dADP | cytosol | 2.7.4.11, 2.7.4.3 | PY04_RS06105 | -
ATP:dADP phosphotransferase | ATP + dADP <-> ADP + dATP | cytosol | 2.7.4.6 | ndk | -
5'-Phosphoribosylformylglycinamide:L-glutamine amido-ligase (ADP-forming) | H2O + ATP + L-Glutamine + N-Formyl-GAR -> ADP + Phosphate + L-Glutamate + H+ + 5'-Phosphoribosylformylglycinamidine | cytosol | 6.3.5.3 | purS and purQ and purL | -
ATP:carbamate phosphotransferase | ATP + CO2 + NH3 <-> ADP + 2 H+ + Carbamoylphosphate | cytosol | 2.7.2.2 | arcC | -
2'-Deoxyadenosine 5'-triphosphate:oxydized-thioredoxin 2'-oxidoreductase | ATP + trdrd -> H2O + dATP + trdox | cytosol | 1.17.4.2 | PY04_RS00440 | -

Genes: purB, cysC, PY04_RS06105, purE, PY04_RS02655, PY04_RS00440, purF, ndk, PY04_RS03275, PY04_RS00995, purC, PY04_RS06465, PY04_RS07685, purD, sat, cyaB, purM, guaB, purS, purQ, purL, arcC

Subsystem: Purine metabolism